Aromatic Compound degradation in Geodermatophilus amargosae DSM 46136
Subsystem of EMBL GEMs Geodermatophilus amargosae DSM 46136, a genome-scale metabolic model of Geodermatophilus amargosae DSM 46136. It holds 6 reactions and 7 genes.
The model file names no subsystems; reactions are grouped by the subsystem or pathway that their identifiers have in BiGG, VMH, KEGG or MetaCyc, so a group may be only a fragment of its pathway.

1. Benzoylsuccinyl-CoA thiolase
   CoA + 4 H+ + O-Succinylbenzoyl-CoA <=> Succinyl-CoA + Benzoyl-CoA  (cytosol)

2. Succinyl:4-hydroxybenzoate CoA transferase
   4-Hydroxybenzoate + Succinyl-CoA <=> Succinate + 4 hydroxybenoyl CoA  (cytosol)

3. 4-hydroxybenzoylCoA reducatse
   6 H+ + 4 hydroxybenoyl CoA + Ferredoxin (reduced form 4:2) => H2O + Benzoyl-CoA + Ferredoxin (oxidized form 4:2)  (cytosol)
   Genes: WP_093577441.1 and WP_093577442.1 and WP_093577826.1

4. Benzyl alcohol dehydrogenase, EC 1.1.1.90
   NAD+ + Benzyl alcohol <=> H+ + NADH + Benzaldehyde  (cytosol)
   Genes: WP_093579033.1 or WP_093582505.1

5. Benzaldehyde dehydrogenase, EC 1.2.1.29
   H2O + NAD+ + Benzaldehyde => 2 H+ + NADH + Benzoate  (cytosol)
   Genes: WP_093578563.1 or WP_093579470.1

6. VNDH 2, EC 1.2.1.64
   H2O + NAD+ + 4-Hydroxybenzaldehyde => 4-Hydroxybenzoate + 2 H+ + NADH  (cytosol)
   Genes: WP_093579470.1